Translation factors in Aquabacterium olei NBRC 110486

Genome GCF_003100395.1 (Betaproteobacteria); 11 of 21 orthologous groups present.

- TufA, Translation elongation factor EF-Tu, a GTPase (COG0050): DEH84_RS00810 (WP_109033866.1, 396 aa)
- Pth, Peptidyl-tRNA hydrolase (COG0193; EC 3.1.1.29): DEH84_RS10835 (WP_109036864.1, 211 aa)
- PrfA, Protein chain release factor RF1 (COG0216): DEH84_RS02880 (WP_109038178.1, 366 aa)
- Efp, Translation elongation factor P (EF-P)/translation initiation factor 5A (eIF-5A) (COG0231): DEH84_RS06735 (WP_109035926.1, 184 aa)
- Tsf, Translation elongation factor EF-Ts (COG0264): DEH84_RS07750 (WP_109036267.1, 298 aa)
- InfC, Translation initiation factor IF-3 (COG0290): DEH84_RS10425 (WP_109038329.1, 182 aa)
- InfA, Translation initiation factor IF-1 (COG0361): DEH84_RS16985 (WP_109038045.1, 85 aa), DEH84_RS17830 (WP_109038563.1, 88 aa)
- FusA, Translation elongation factor EF-G, a GTPase (COG0480): DEH84_RS00900 (WP_109033897.1, 700 aa)
- InfB, Translation initiation factor IF-2, a GTPase (COG0532): DEH84_RS06695 (WP_109035912.1, 1025 aa)
- PrfB, Protein chain release factor PrfB (COG1186): DEH84_RS00320 (WP_109033781.1, 132 aa), DEH84_RS12075 (WP_109037073.1, 367 aa)
- PrfC, Peptide chain release factor RF-3 (COG4108): DEH84_RS17125 (WP_109038070.1, 538 aa)
Not found in this genome: SUI1 (COG0023), SUI2 (COG1093), GCD2 (COG1184), eRF1 (COG1503), GCD7 (COG1601), TIF6 (COG1976), EFB1 (COG2092), SelB (COG3276), TEF1 (COG5256), GCD11 (COG5257)
